Lysine metabolism in Cyclobacterium halophilum IBRC M 10761
Subsystem of EMBL GEMs Cyclobacterium halophilum IBRC M 10761, a genome-scale metabolic model of Cyclobacterium halophilum IBRC M 10761. It holds 16 reactions and 7 genes.
The model file names no subsystems; reactions are grouped by the subsystem or pathway that their identifiers have in BiGG, VMH, KEGG or MetaCyc, so a group may be only a fragment of its pathway.

1. Lysine oxygenase (LYSMO), EC 1.13.12.2
   L-Lysine + O2 => CO2 + H+ + H2O + 5-Aminopentanamide  (cytosol)

2. APENTAMAH, EC 3.5.1.30
   H2O + 5-Aminopentanamide => 5-Aminopentanoate + Ammonia  (cytosol)
   Genes: WP_092176047.1

3. 5-aminopentanoate:2-oxoglutarate aminotransferase (APTNAT), EC 2.6.1.48
   2-Oxoglutarate + 5-Aminopentanoate <=> L-Glutamate + 5-Oxopentanoate  (cytosol)

4. 2 aminoadipate transaminase (AATA), EC 2.6.1.39
   L-Glutamate + 2 Oxoadipate <=> 2-Oxoglutarate + L 2 Aminoadipate  (cytosol)

5. D Lysine2 oxoglutarate aminotransferase (DLYSOXGAT)
   2-Oxoglutarate + D-Lysine <=> D-Glutamate + 6-Amino-2-oxohexanoate  (cytosol)

6. PPD2CSPp spontaneous cyclization reaction (AOXHEXCYCL)
   6-Amino-2-oxohexanoate <=> H2O + Delta1-Piperideine-2-carboxylate  (cytosol)

7. L PipecolateNADP 2 oxidoreductase (1PPDCRc), EC 1.5.1.21
   H+ + NADPH + Delta1-Piperideine-2-carboxylate => NADP+ + L-Pipecolate  (cytosol)

8. L Pipecolateoxygen 1 6 oxidoreductase (LPCOXc), EC 1.5.3.7
   O2 + L-Pipecolate => H+ + Hydrogen peroxide + 2,3,4,5-Tetrahydropyridine-2-carboxylate  (cytosol)

9. AAPSAS (AADSACYCL), EC 1.2.1.31, 1.4.1.18
   H+ + H2O + 2,3,4,5-Tetrahydropyridine-2-carboxylate <=> L 2 Aminoadipate 6 semialdehyde  (cytosol)

10. L-aminoadipate-semialdehyde dehydrogenase (NADH) (AASAD3), EC 1.2.1.31
   H2O + NAD+ + L 2 Aminoadipate 6 semialdehyde => 2 H+ + NADH + L 2 Aminoadipate  (cytosol)

11. Glutarate-semialdehyde:NAD+ oxidoreductase (OXPTNDH), EC 1.2.1.20
   H2O + NAD+ + 5-Oxopentanoate => 2 H+ + NADH + Glutarate  (cytosol)
   Genes: WP_014020889.1 or WP_092168915.1 or WP_092169132.1

12. Glutaryl-CoA synthetase (GLCOAS), EC 6.2.1.6
   ATP + CoA + Glutarate => ADP + Phosphate + Glutaryl-CoA  (cytosol)
   Genes: WP_092175593.1

13. Glutaryl-CoA dehydrogenase (citosol) (GLUTCOADHc), EC 1.3.99.7
   FAD + H+ + Glutaryl-CoA => Crotonoyl-CoA + CO2 + FADH2  (cytosol)

14. Lysine racemase (LYSRC), EC 5.1.1.9
   L-Lysine <=> D-Lysine  (cytosol)

15. 2 Oxoadipatelipoamde 2 oxidoreductase decarboxylating and acceptor succinylating (OXOADLR), EC 1.2.4.2
   H+ + 2 Oxoadipate + Lipoamide => CO2 + S-Glutaryldihydrolipoamide  (cytosol)
   Genes: WP_092176164.1

16. Glutaryl CoAdihydrolipoamide S succinyltransferase (GLCOASYNT), EC 2.3.1.61
   CoA + S-Glutaryldihydrolipoamide => Dihydrolipoamide + Glutaryl-CoA  (cytosol)
   Genes: WP_092176167.1

Genes: WP_092176047.1, WP_092175593.1, WP_092176167.1, WP_092176164.1, WP_014020889.1, WP_092168915.1, WP_092169132.1